Secondary metabolism > terpenoids > terpene biosynthesis > mono-/sesquiterpene-/diterpene synthase
Tripterygium wilfordii, MapMan bin assignment (PLAZA 5.0)

Identifier: 9.1.4.2
Parent bin: Secondary metabolism > terpenoids > terpene biosynthesis

Genes assigned to this bin (53):
- TWI39G1012
- TWI38G0514
- TWI38G0528
- TWI74G0205
- TWI74G0360
- TWI79G0950
- TWI13G0002
- TWI53G1248
- TWI53G0002
- TWI63G1555
- TWI38G1490
- TWI38G1910
- TWI38G1395
- TWI79G0829
- TWI23G0765
- TWI31G1112
- TWI75G0457
- TWI15G0590
- TWI31G1331
- TWI31G0343
- TWI79G0701
- TWI79G0035
- TWI79G0434
- TWI15G0110
- TWI74G1142
- TWI38G0266
- TWI15G0636
- TWI79G1063
- TWI31G1170
- TWI38G1032
- TWI15G0083
- TWI79G1161
- TWI79G1614
- TWI36G1560
- TWI39G1193
- TWI38G1199
- TWI53G0510
- TWI09G0598
- TWI18G1101
- TWI53G0061
- TWI32G0915
- TWI38G1089
- TWI09G0035
- TWI79G1041
- TWI36G0700
- TWI15G0017
- TWI09G0691
- TWI38G2080
- TWI38G0019
- TWI38G1018
- TWI39G0788
- TWI23G0383
- TWI79G0245
